Organism: Marchantia polymorpha
Source: MapMan bin assignment (MapMan store resource 538)

Genes assigned to this bin (1):
- mapoly0052s0038

MapMan bin: Vesicle trafficking > multi-pathway trafficking regulation > vesicle tethering > HOPS/CORVET tethering complexes > component VPS16/VCL1
Identifier: 22.5.2.9.2
Parent bin: Vesicle trafficking > multi-pathway trafficking regulation > vesicle tethering > HOPS/CORVET tethering complexes
